Organism: Xenopus tropicalis

Receptors in cell-cell communication lists:
- XB5838993 [provisional:chad]: listed by ConnectomeDB2025; inferred from the human pair; PMID 9269768
- bdkrb2: listed by ConnectomeDB2025; inferred from the human pair; PMID 34518695, 35132089, 8302267
- itgad: listed by ConnectomeDB2025; inferred from the human pair; PMID 10845911
- itgb2: listed by ConnectomeDB2025; inferred from the human pair; PMID 10845911
- plaur: listed by ConnectomeDB2025; inferred from the human pair; PMID 14764580
- rxfp4: listed by ConnectomeDB2025; inferred from the human pair; PMID 14530218

Ligand: kng1